EMBL GEMs Litoreibacter arenae DSM 19593: Glycerophospholipid metabolism
Organism: Litoreibacter arenae DSM 19593
114 reactions and 20 genes.
The model file names no subsystems; reactions are grouped by the subsystem or pathway that their identifiers have in BiGG, VMH, KEGG or MetaCyc, so a group may be only a fragment of its pathway.

reaction | equation | compartment | EC | gene rule | PMID
2AGPEAT120: 2-acyl-glycerophospho-ethanolamine acyltransferase (n-C12:0) | 2-Acyl-sn-glycero-3-phosphoethanolamine (n-C12:0) + ATP + Dodecanoate (n-C12:0) → AMP + Phosphatidylethanolamine (didodecanoyl, n-C12:0) + Diphosphate | cytosol | - | WP_021101205.1 or WP_021101344.1 | -
2AGPEAT140: 2-acyl-glycerophospho-ethanolamine acyltransferase (n-C14:0) | 2-Acyl-sn-glycero-3-phosphoethanolamine (n-C14:0) + ATP + Tetradecanoate (n-C14:0) → AMP + Phosphatidylethanolamine (ditetradecanoyl, n-C14:0) + Diphosphate | cytosol | - | WP_021101205.1 or WP_021101344.1 | -
2AGPEAT181: 2-acyl-glycerophospho-ethanolamine acyltransferase (n-C18:1) | 2-Acyl-sn-glycero-3-phosphoethanolamine (n-C18:1) + ATP + Octadecenoate (n-C18:1) → AMP + Phosphatidylethanolamine (dioctadec-11-enoyl, n-C18:1) + Diphosphate | cytosol | - | WP_021101205.1 or WP_021101344.1 | -
ACPPAT120: Acyl-(acyl carrier protein):phosphate acyltransferase (C12:0) | Dodecanoyl-ACP (n-C12:0ACP) + H+ + Phosphate → Acyl carrier protein + Dodecanoly-phosphate (n-C12:0) | cytosol | - | WP_083483467.1 or (WP_021100083.1 and WP_083483467.1) | -
APG3PAT120: Acyl-phosphate:glycerol-3-phosphate acyltransferase (C12:0) | Dodecanoly-phosphate (n-C12:0) + Glycerol 3-phosphate → 1-dodecanoyl-sn-glycerol 3-phosphate + H+ + Phosphate | cytosol | - | WP_021101286.1 | -
AGPAT120: 1-tetradecanoyl-sn-glycerol 3-phosphate O-acyltransferase (n-C12:0) | 1-dodecanoyl-sn-glycerol 3-phosphate + Dodecanoyl-ACP (n-C12:0ACP) → Acyl carrier protein + 1,2-didodecanoyl-sn-glycerol 3-phosphate | cytosol | 2.3.1.51 | - | -
DASYN120: CDP-diacylglycerol synthetase (n-C12:0) | CTP + H+ + 1,2-didodecanoyl-sn-glycerol 3-phosphate → CDP-1,2-didodecanoylglycerol + Diphosphate | cytosol | 2.7.7.41 | WP_021100409.1 or WP_040818239.1 | -
PGSA120: Phosphatidylglycerol synthase (n-C12:0) | CDP-1,2-didodecanoylglycerol + Glycerol 3-phosphate → CMP + H+ + Phosphatidylglycerophosphate (didodecanoyl, n-C12:0) | cytosol | 2.7.8.5 | WP_021101297.1 | -
PGPP120: Phosphatidylglycerol phosphate phosphatase (n-C14:0) | H2O + Phosphatidylglycerophosphate (didodecanoyl, n-C12:0) → Phosphatidylglycerol (didodecanoyl, n-C12:0) + Phosphate | cytosol | 3.1.3.27 | WP_021100204.1 | -
ACPPAT140: Acyl-(acyl carrier protein):phosphate acyltransferase (C14:0) | H+ + Myristoyl-ACP (n-C14:0ACP) + Phosphate → Acyl carrier protein + Tetradecanoyl-phosphate (n-C14:0) | cytosol | - | WP_083483467.1 or (WP_021100083.1 and WP_083483467.1) | -
APG3PAT140: Acyl-phosphate:glycerol-3-phosphate acyltransferase (C14:0) | Glycerol 3-phosphate + Tetradecanoyl-phosphate (n-C14:0) → 1-tetradecanoyl-sn-glycerol 3-phosphate + H+ + Phosphate | cytosol | - | WP_021101286.1 | -
AGPAT140: 1-tetradecanoyl-sn-glycerol 3-phosphate O-acyltransferase (n-C14:0) | 1-tetradecanoyl-sn-glycerol 3-phosphate + Myristoyl-ACP (n-C14:0ACP) → Acyl carrier protein + 1,2-ditetradecanoyl-sn-glycerol 3-phosphate | cytosol | 2.3.1.51 | - | -
DASYN140: CDP-diacylglycerol synthetase (n-C14:0) | CTP + H+ + 1,2-ditetradecanoyl-sn-glycerol 3-phosphate → CDP-1,2-ditetradecanoylglycerol + Diphosphate | cytosol | 2.7.7.41 | WP_021100409.1 or WP_040818239.1 | -
PGSA140: Phosphatidylglycerol synthase (n-C14:0) | CDP-1,2-ditetradecanoylglycerol + Glycerol 3-phosphate → CMP + H+ + Phosphatidylglycerophosphate (ditetradecanoyl, n-C14:0) | cytosol | - | WP_021101297.1 | -
PGPP140: Phosphatidylglycerol phosphate phosphatase (n-C14:0) | H2O + Phosphatidylglycerophosphate (ditetradecanoyl, n-C14:0) → Phosphatidylglycerol (ditetradecanoyl, n-C14:0) + Phosphate | cytosol | - | WP_021100204.1 | -
ACPPAT141: Acyl-(acyl carrier protein):phosphate acyltransferase (C14:1) | H+ + Phosphate + Cis-tetradec-7-enoyl-[acyl-carrier protein] (n-C14:1) → Acyl carrier protein + Tetradecanoyl-phosphate (n-C14:1) | cytosol | - | WP_083483467.1 or (WP_021100083.1 and WP_083483467.1) | -
APG3PAT141: Acyl-phosphate:glycerol-3-phosphate acyltransferase (C14:1) | Glycerol 3-phosphate + Tetradecanoyl-phosphate (n-C14:1) → 1-tetradec-7-enoyl-sn-glycerol 3-phosphate + H+ + Phosphate | cytosol | - | WP_021101286.1 | -
AGPAT141: 1-tetradec-7-enoyl-sn-glycerol 3-phosphate O-acyltransferase (n-C14:1) | 1-tetradec-7-enoyl-sn-glycerol 3-phosphate + Cis-tetradec-7-enoyl-[acyl-carrier protein] (n-C14:1) → Acyl carrier protein + 1,2-ditetradec-7-enoyl-sn-glycerol 3-phosphate | cytosol | 2.3.1.51 | - | -
DASYN141: CDP-diacylglycerol synthetase (n-C14:1) | CTP + H+ + 1,2-ditetradec-7-enoyl-sn-glycerol 3-phosphate → CDP-1,2-ditetradec-7-enoylglycerol + Diphosphate | cytosol | 2.7.7.41 | WP_021100409.1 or WP_040818239.1 | -
PGSA141: Phosphatidylglycerol synthase (n-C14:1) | CDP-1,2-ditetradec-7-enoylglycerol + Glycerol 3-phosphate → CMP + H+ + Phosphatidylglycerophosphate (ditetradec-7-enoyl, n-C14:1) | cytosol | - | WP_021101297.1 | -
PGPP141: Phosphatidylglycerol phosphate phosphatase (n-C14:1) | H2O + Phosphatidylglycerophosphate (ditetradec-7-enoyl, n-C14:1) → Phosphatidylglycerol (ditetradec-7-enoyl, n-C14:1) + Phosphate | cytosol | - | WP_021100204.1 | -
ACPPAT160: Acyl-(acyl carrier protein):phosphate acyltransferase (C16:0) | H+ + Palmitoyl-ACP (n-C16:0ACP) + Phosphate → Acyl carrier protein + Hexadecanoyl-phosphate (n-C16:0) | cytosol | - | WP_083483467.1 or (WP_021100083.1 and WP_083483467.1) | -
APG3PAT160: Acyl-phosphate:glycerol-3-phosphate acyltransferase (C16:0) | Glycerol 3-phosphate + Hexadecanoyl-phosphate (n-C16:0) → 1-hexadecanoyl-sn-glycerol 3-phosphate + H+ + Phosphate | cytosol | - | WP_021101286.1 | -
AGPAT160: 1-hexadecanoyl-sn-glycerol 3-phosphate O-acyltransferase (n-C16:0) | 1-hexadecanoyl-sn-glycerol 3-phosphate + Palmitoyl-ACP (n-C16:0ACP) → Acyl carrier protein + 1,2-dihexadecanoyl-sn-glycerol 3-phosphate | cytosol | 2.3.1.51 | - | -
DASYN160: CDP-diacylglycerol synthetase (n-C16:0) | CTP + H+ + 1,2-dihexadecanoyl-sn-glycerol 3-phosphate → CDP-1,2-dihexadecanoylglycerol + Diphosphate | cytosol | 2.7.7.41 | WP_021100409.1 or WP_040818239.1 | -
PGSA160: Phosphatidylglycerol synthase (n-C16:0) | CDP-1,2-dihexadecanoylglycerol + Glycerol 3-phosphate → CMP + H+ + Phosphatidylglycerophosphate (dihexadecanoyl, n-C16:0) | cytosol | 2.7.8.5 | WP_021101297.1 | -
PGPP160: Phosphatidylglycerol phosphate phosphatase (n-C16:0) | H2O + Phosphatidylglycerophosphate (dihexadecanoyl, n-C16:0) → Phosphatidylglycerol (dihexadecanoyl, n-C16:0) + Phosphate | cytosol | 3.1.3.27 | WP_021100204.1 | -
PSSA160: Phosphatidylserine syntase (n-C16:0) | CDP-1,2-dihexadecanoylglycerol + L-Serine → CMP + H+ + Phosphatidylserine (dihexadecanoyl, n-C16:0) | cytosol | 2.7.8.8 | WP_083483435.1 | -
PSD160: Phosphatidylserine decarboxylase (n-C16:0) | H+ + Phosphatidylserine (dihexadecanoyl, n-C16:0) → CO2 + Phosphatidylethanolamine (dihexadecanoyl, n-C16:0) | cytosol | 4.1.1.65 | WP_021101250.1 | -
ACPPAT161: Acyl-(acyl carrier protein):phosphate acyltransferase (C16:1) | H+ + Cis-hexadec-9-enoyl-[acyl-carrier protein] (n-C16:1) + Phosphate → Acyl carrier protein + Hexadecanoyl-phosphate (n-C16:1) | cytosol | - | WP_083483467.1 or (WP_021100083.1 and WP_083483467.1) | -
APG3PAT161: Acyl-phosphate:glycerol-3-phosphate acyltransferase (C16:1) | Glycerol 3-phosphate + Hexadecanoyl-phosphate (n-C16:1) → 1-hexadec-9-enoyl-sn-glycerol 3-phosphate + H+ + Phosphate | cytosol | - | WP_021101286.1 | -
AGPAT161: 1-hexadec-7-enoyl-sn-glycerol 3-phosphate O-acyltransferase (n-C16:1) | 1-hexadec-9-enoyl-sn-glycerol 3-phosphate + Cis-hexadec-9-enoyl-[acyl-carrier protein] (n-C16:1) → Acyl carrier protein + 1,2-dihexadec-9-enoyl-sn-glycerol 3-phosphate | cytosol | 2.3.1.51 | - | -
DASYN161: CDP-diacylglycerol synthetase (n-C16:1) | CTP + H+ + 1,2-dihexadec-9-enoyl-sn-glycerol 3-phosphate → CDP-1,2-dihexadec-9-enoylglycerol + Diphosphate | cytosol | 2.7.7.41 | WP_021100409.1 or WP_040818239.1 | -
PGSA161: Phosphatidylglycerol synthase (n-C16:1) | CDP-1,2-dihexadec-9-enoylglycerol + Glycerol 3-phosphate → CMP + H+ + Phosphatidylglycerophosphate (dihexadec-9-enoyl, n-C16:1) | cytosol | 2.7.8.5 | WP_021101297.1 | -
PGPP161: Phosphatidylglycerol phosphate phosphatase (n-C16:1) | H2O + Phosphatidylglycerophosphate (dihexadec-9-enoyl, n-C16:1) → Phosphatidylglycerol (dihexadec-9-enoyl, n-C16:1) + Phosphate | cytosol | 3.1.3.27 | WP_021100204.1 | -
ACPPAT180: Acyl-(acyl carrier protein):phosphate acyltransferase (C18:0) | H+ + Octadecanoyl-ACP (n-C18:0ACP) + Phosphate → Acyl carrier protein + Octadecanoyl-phosphate (n-C18:0) | cytosol | - | WP_083483467.1 or (WP_021100083.1 and WP_083483467.1) | -
APG3PAT180: Acyl-phosphate:glycerol-3-phosphate acyltransferase (C18:0) | Glycerol 3-phosphate + Octadecanoyl-phosphate (n-C18:0) → 1-octadecanoyl-sn-glycerol 3-phosphate + H+ + Phosphate | cytosol | - | WP_021101286.1 | -
AGPAT180: 1-octadecanoyl-sn-glycerol 3-phosphate O-acyltransferase (n-C18:0) | 1-octadecanoyl-sn-glycerol 3-phosphate + Octadecanoyl-ACP (n-C18:0ACP) → Acyl carrier protein + 1,2-dioctadecanoyl-sn-glycerol 3-phosphate | cytosol | 2.3.1.51 | - | -
DASYN180: CDP-diacylglycerol synthetase (n-C18:0) | CTP + H+ + 1,2-dioctadecanoyl-sn-glycerol 3-phosphate → CDP-1,2-dioctadecanoylglycerol + Diphosphate | cytosol | 2.7.7.41 | WP_021100409.1 or WP_040818239.1 | -
PGSA180: Phosphatidylglycerol synthase (n-C18:0) | CDP-1,2-dioctadecanoylglycerol + Glycerol 3-phosphate → CMP + H+ + Phosphatidylglycerophosphate (dioctadecanoyl, n-C18:0) | cytosol | 2.7.8.5 | WP_021101297.1 | -
PGPP180: Phosphatidylglycerol phosphate phosphatase (n-C18:0) | H2O + Phosphatidylglycerophosphate (dioctadecanoyl, n-C18:0) → Phosphatidylglycerol (dioctadecanoyl, n-C18:0) + Phosphate | cytosol | 3.1.3.27 | WP_021100204.1 | -
PSSA180: Phosphatidylserine syntase (n-C18:0) | CDP-1,2-dioctadecanoylglycerol + L-Serine → CMP + H+ + Phosphatidylserine (dioctadecanoyl, n-C18:0) | cytosol | 2.7.8.8 | WP_083483435.1 | -
PSD180: Phosphatidylserine decarboxylase (n-C18:0) | H+ + Phosphatidylserine (dioctadecanoyl, n-C18:0) → CO2 + Phosphatidylethanolamine (dioctadecanoyl, n-C18:0) | cytosol | 4.1.1.65 | WP_021101250.1 | -
ACPPAT181: Acyl-(acyl carrier protein):phosphate acyltransferase (C18:1) | H+ + Cis-octadec-11-enoyl-[acyl-carrier protein] (n-C18:1) + Phosphate → Acyl carrier protein + Octadecanoyl-phosphate (n-C18:1) | cytosol | - | WP_083483467.1 or (WP_021100083.1 and WP_083483467.1) | -
APG3PAT181: Acyl-phosphate:glycerol-3-phosphate acyltransferase (C18:1) | Glycerol 3-phosphate + Octadecanoyl-phosphate (n-C18:1) → 1-octadec-11-enoyl-sn-glycerol 3-phosphate + H+ + Phosphate | cytosol | - | WP_021101286.1 | -
AGPAT181: 1-octadec-7-enoyl-sn-glycerol 3-phosphate O-acyltransferase (n-C18:1) | 1-octadec-11-enoyl-sn-glycerol 3-phosphate + Cis-octadec-11-enoyl-[acyl-carrier protein] (n-C18:1) → Acyl carrier protein + 1,2-dioctadec-11-enoyl-sn-glycerol 3-phosphate | cytosol | 2.3.1.51 | - | -
DASYN181: CDP-diacylglycerol synthetase (n-C18:1) | CTP + H+ + 1,2-dioctadec-11-enoyl-sn-glycerol 3-phosphate → CDP-1,2-dioctadec-11-enoylglycerol + Diphosphate | cytosol | 2.7.7.41 | WP_021100409.1 or WP_040818239.1 | -
PGSA181: Phosphatidylglycerol synthase (n-C18:1) | CDP-1,2-dioctadec-11-enoylglycerol + Glycerol 3-phosphate → CMP + H+ + Phosphatidylglycerophosphate (dioctadec-11-enoyl, n-C18:1) | cytosol | 2.7.8.5 | WP_021101297.1 | -
PGPP181: Phosphatidylglycerol phosphate phosphatase (n-C18:1) | H2O + Phosphatidylglycerophosphate (dioctadec-11-enoyl, n-C18:1) → Phosphatidylglycerol (dioctadec-11-enoyl, n-C18:1) + Phosphate | cytosol | 3.1.3.27 | WP_021100204.1 | -
GPDDA1: Glycerophosphodiester phosphodiesterase (Glycerophosphocholine) | Sn-Glycero-3-phosphocholine + H2O → Choline + Glycerol 3-phosphate + H+ | cytosol | 3.1.4.46 | WP_021102488.1 | -
G3PAT120: Glycerol-3-phosphate acyltransferase (C12:0) | Dodecanoyl-ACP (n-C12:0ACP) + Glycerol 3-phosphate → 1-dodecanoyl-sn-glycerol 3-phosphate + Acyl carrier protein | cytosol | 2.3.1.15 | WP_021101066.1 or (WP_021100083.1 and WP_021101066.1) | -
G3PAT140: Glycerol-3-phosphate acyltransferase (C14:0) | Glycerol 3-phosphate + Myristoyl-ACP (n-C14:0ACP) → 1-tetradecanoyl-sn-glycerol 3-phosphate + Acyl carrier protein | cytosol | 2.3.1.15 | WP_021101066.1 or (WP_021100083.1 and WP_021101066.1) | -
G3PAT141: Glycerol-3-phosphate acyltransferase (C14:1) | Glycerol 3-phosphate + Cis-tetradec-7-enoyl-[acyl-carrier protein] (n-C14:1) → 1-tetradec-7-enoyl-sn-glycerol 3-phosphate + Acyl carrier protein | cytosol | 2.3.1.15 | WP_021101066.1 or (WP_021100083.1 and WP_021101066.1) | -
G3PAT160: Glycerol-3-phosphate acyltransferase (C16:0) | Glycerol 3-phosphate + Palmitoyl-ACP (n-C16:0ACP) → 1-hexadecanoyl-sn-glycerol 3-phosphate + Acyl carrier protein | cytosol | 2.3.1.15 | WP_021101066.1 or (WP_021100083.1 and WP_021101066.1) | -
G3PAT161: Glycerol-3-phosphate acyltransferase (C16:1) | Glycerol 3-phosphate + Cis-hexadec-9-enoyl-[acyl-carrier protein] (n-C16:1) → 1-hexadec-9-enoyl-sn-glycerol 3-phosphate + Acyl carrier protein | cytosol | 2.3.1.15 | WP_021101066.1 or (WP_021100083.1 and WP_021101066.1) | -
G3PAT180: Glycerol-3-phosphate acyltransferase (C18:0) | Glycerol 3-phosphate + Octadecanoyl-ACP (n-C18:0ACP) → 1-octadecanoyl-sn-glycerol 3-phosphate + Acyl carrier protein | cytosol | 2.3.1.15 | WP_021101066.1 or (WP_021100083.1 and WP_021101066.1) | -
G3PAT181: Glycerol-3-phosphate acyltransferase (C18:1) | Glycerol 3-phosphate + Cis-octadec-11-enoyl-[acyl-carrier protein] (n-C18:1) → 1-octadec-11-enoyl-sn-glycerol 3-phosphate + Acyl carrier protein | cytosol | 2.3.1.15 | WP_021101066.1 or (WP_021100083.1 and WP_021101066.1) | -
G3PD1: Glycerol-3-phosphate dehydrogenase (NAD) | Glycerol 3-phosphate + Nicotinamide adenine dinucleotide ⇌ Dihydroxyacetone phosphate + H+ + Nicotinamide adenine dinucleotide - reduced | cytosol | 1.1.1.94 | WP_021100979.1 or WP_021102454.1 | -
G3PD2_1: Glycerol-3-phosphate dehydrogenase (NADP) | Dihydroxyacetone phosphate + H+ + Nicotinamide adenine dinucleotide phosphate - reduced → Glycerol 3-phosphate + Nicotinamide adenine dinucleotide phosphate | cytosol | 1.1.1.94 | WP_021102454.1 | -
GPDDA2: Glycerophosphodiester phosphodiesterase (Glycerophosphoethanolamine) | Sn-Glycero-3-phosphoethanolamine + H2O → Ethanolamine + Glycerol 3-phosphate + H+ | cytosol | 3.1.4.46 | WP_021102488.1 | -
GPDDA4: Glycerophosphodiester phosphodiesterase (Glycerophosphoglycerol) | Glycerophosphoglycerol + H2O → Glycerol + Glycerol 3-phosphate + H+ | cytosol | 3.1.4.46 | - | -
LPLIPAL2A141: Lysophospholipase L2 (2-acylglycerophosphotidate, n-C14:1) | 2-tetradec-7-enoyl-sn-glycerol 3-phosphate + H2O → Glycerol 3-phosphate + 2 H+ + Tetradecenoate (n-C14:1) | cytosol | 3.1.1.5 | WP_021099779.1 or WP_040819597.1 | -
2AGPEAT141: 2-acyl-glycerophospho-ethanolamine acyltransferase (n-C14:1) | 2-Acyl-sn-glycero-3-phosphoethanolamine (n-C14:1) + ATP + Tetradecenoate (n-C14:1) → AMP + Phosphatidylethanolamine (ditetradec-7-enoyl, n-C14:1) + Diphosphate | cytosol | - | WP_021101205.1 or WP_021101344.1 | -
LPLIPAL2A161: Lysophospholipase L2 (2-acylglycerophosphotidate, n-C16:1) | 2-hexadec-9-enoyl-sn-glycerol 3-phosphate + H2O → Glycerol 3-phosphate + 2 H+ + Hexadecenoate (n-C16:1) | cytosol | - | WP_021099779.1 or WP_040819597.1 | -
2AGPEAT161: 2-acyl-glycerophospho-ethanolamine acyltransferase (n-C16:1) | 2-Acyl-sn-glycero-3-phosphoethanolamine (n-C16:1) + ATP + Hexadecenoate (n-C16:1) → AMP + Phosphatidylethanolamine (dihexadec-9enoyl, n-C16:1) + Diphosphate | cytosol | - | WP_021101205.1 or WP_021101344.1 | -
PGPP120pp: Phosphatidylglycerol phosphate phosphatase (periplasm, n-C14:0) | H2O + Phosphatidylglycerophosphate (didodecanoyl, n-C12:0) → Phosphatidylglycerol (didodecanoyl, n-C12:0) + Phosphate | periplasm | 3.1.3.27 | WP_021100204.1 | -
CLPNS120pp: Cardiolipin synthase (periplasmic, n-C12:0) | 2 Phosphatidylglycerol (didodecanoyl, n-C12:0) ⇌ Cardiolipin (tetradodecanoyl, n-C12:0) + Glycerol | periplasm | - | WP_021100798.1 or WP_021100800.1 | -
CLPNH120pp: Cardiolipin hydrolase (periplasm, n-C12:0) | Cardiolipin (tetradodecanoyl, n-C12:0) + H2O → H+ + 1,2-didodecanoyl-sn-glycerol 3-phosphate + Phosphatidylglycerol (didodecanoyl, n-C12:0) | periplasm | - | - | -
PLIPA2A120pp: Phospholipase A2 (phosphatidate, n-C12:0) (periplasm) | H2O + 1,2-didodecanoyl-sn-glycerol 3-phosphate → 1-dodecanoyl-sn-glycerol 3-phosphate + Dodecanoate (n-C12:0) + H+ | periplasm | 3.1.1.4 | - | -
LPLIPAL1A120pp: Lysophospholipase L1 (2-acylglycerophosphotidate, n-C12:0) (periplasm) | 1-dodecanoyl-sn-glycerol 3-phosphate + H2O → Dodecanoate (n-C12:0) + Glycerol 3-phosphate + H+ | periplasm | 3.1.1.5 | WP_083483478.1 | -
CLPNS140pp: Cardiolipin synthase (periplasmic, n-C14:0) | 2 Phosphatidylglycerol (ditetradecanoyl, n-C14:0) ⇌ Cardiolipin (tetratetradecanoyl, n-C14:0) + Glycerol | periplasm | - | WP_021100798.1 or WP_021100800.1 | -
CLPNH140pp: Cardiolipin hydrolase (periplasm, n-C14:0) | Cardiolipin (tetratetradecanoyl, n-C14:0) + H2O → H+ + 1,2-ditetradecanoyl-sn-glycerol 3-phosphate + Phosphatidylglycerol (ditetradecanoyl, n-C14:0) | periplasm | - | - | -
PLIPA2A140pp: Phospholipase A2 (phosphatidate, n-C14:0) (periplasm) | H2O + 1,2-ditetradecanoyl-sn-glycerol 3-phosphate → 1-tetradecanoyl-sn-glycerol 3-phosphate + H+ + Tetradecanoate (n-C14:0) | periplasm | 3.1.1.4 | - | -
LPLIPAL1A140pp: Lysophospholipase L1 (2-acylglycerophosphotidate, n-C14:0) (periplasm) | 1-tetradecanoyl-sn-glycerol 3-phosphate + H2O → Glycerol 3-phosphate + H+ + Tetradecanoate (n-C14:0) | periplasm | 3.1.1.5 | WP_083483478.1 | -
CLPNS141pp: Cardiolipin synthase (periplasmic, n-C14:1) | 2 Phosphatidylglycerol (ditetradec-7-enoyl, n-C14:1) ⇌ Cardiolipin (tetratetradec-7-enoyl, n-C14:1) + Glycerol | periplasm | - | WP_021100798.1 or WP_021100800.1 | -
CLPNH141pp: Cardiolipin hydrolase (periplasm, n-C14:1) | Cardiolipin (tetratetradec-7-enoyl, n-C14:1) + H2O → H+ + 1,2-ditetradec-7-enoyl-sn-glycerol 3-phosphate + Phosphatidylglycerol (ditetradec-7-enoyl, n-C14:1) | periplasm | - | - | -
PLIPA1A141pp: Phospholipase A1 (phosphatidate, n-C14:1) (periplasm) | H2O + 1,2-ditetradec-7-enoyl-sn-glycerol 3-phosphate → 2-tetradec-7-enoyl-sn-glycerol 3-phosphate + Tetradecenoate (n-C14:1) | periplasm | 3.1.1.32 | - | -
PLIPA2A141pp: Phospholipase A2 (phosphatidate, n-C14:1) (periplasm) | H2O + 1,2-ditetradec-7-enoyl-sn-glycerol 3-phosphate → 1-tetradec-7-enoyl-sn-glycerol 3-phosphate + H+ + Tetradecenoate (n-C14:1) | periplasm | 3.1.1.4 | - | -
LPLIPAL1A141pp: Lysophospholipase L1 (2-acylglycerophosphotidate, n-C14:1) (periplasm) | 1-tetradec-7-enoyl-sn-glycerol 3-phosphate + H2O → Glycerol 3-phosphate + H+ + Tetradecenoate (n-C14:1) | periplasm | 3.1.1.5 | WP_083483478.1 | -
CLPNS160pp: Cardiolipin synthase (periplasmic, n-C16:0) | 2 Phosphatidylglycerol (dihexadecanoyl, n-C16:0) ⇌ Cardiolipin (tetrahexadecanoyl, n-C16:0) + Glycerol | periplasm | - | WP_021100798.1 or WP_021100800.1 | -
CLPNH160pp: Cardiolipin hydrolase (periplasm, n-C16:0) | Cardiolipin (tetrahexadecanoyl, n-C16:0) + H2O → H+ + 1,2-dihexadecanoyl-sn-glycerol 3-phosphate + Phosphatidylglycerol (dihexadecanoyl, n-C16:0) | periplasm | - | - | -
PLIPA2A160pp: Phospholipase A2 (phosphatidate, n-C16:0) (periplasm) | H2O + 1,2-dihexadecanoyl-sn-glycerol 3-phosphate → 1-hexadecanoyl-sn-glycerol 3-phosphate + H+ + Hexadecanoate (n-C16:0) | periplasm | 3.1.1.4 | - | -
LPLIPAL1A160pp: Lysophospholipase L1 (2-acylglycerophosphotidate, n-C16:0) (periplasm) | 1-hexadecanoyl-sn-glycerol 3-phosphate + H2O → Glycerol 3-phosphate + H+ + Hexadecanoate (n-C16:0) | periplasm | 3.1.1.5 | WP_083483478.1 | -
CLPNS161pp: Cardiolipin synthase (periplasmic, n-C16:1) | 2 Phosphatidylglycerol (dihexadec-9-enoyl, n-C16:1) ⇌ Cardiolipin (tetrahexadec-9-enoyl, n-C16:1) + Glycerol | periplasm | - | WP_021100798.1 or WP_021100800.1 | -
CLPNH161pp: Cardiolipin hydrolase (periplasm, n-C16:1) | Cardiolipin (tetrahexadec-9-enoyl, n-C16:1) + H2O → H+ + 1,2-dihexadec-9-enoyl-sn-glycerol 3-phosphate + Phosphatidylglycerol (dihexadec-9-enoyl, n-C16:1) | periplasm | - | - | -
PLIPA1A161pp: Phospholipase A1 (phosphatidate, n-C16:1) (periplasm) | H2O + 1,2-dihexadec-9-enoyl-sn-glycerol 3-phosphate → 2-hexadec-9-enoyl-sn-glycerol 3-phosphate + Hexadecenoate (n-C16:1) | periplasm | - | - | -
PLIPA2A161pp: Phospholipase A2 (phosphatidate, n-C16:1) (periplasm) | H2O + 1,2-dihexadec-9-enoyl-sn-glycerol 3-phosphate → 1-hexadec-9-enoyl-sn-glycerol 3-phosphate + H+ + Hexadecenoate (n-C16:1) | periplasm | - | - | -
LPLIPAL1A161pp: Lysophospholipase L1 (2-acylglycerophosphotidate, n-C16:1) (periplasm) | 1-hexadec-9-enoyl-sn-glycerol 3-phosphate + H2O → Glycerol 3-phosphate + H+ + Hexadecenoate (n-C16:1) | periplasm | - | WP_083483478.1 | -
CLPNS180pp: Cardiolipin synthase (periplasmic, n-C18:0) | 2 Phosphatidylglycerol (dioctadecanoyl, n-C18:0) ⇌ Cardiolipin (tetraoctadecanoyl, n-C18:0) + Glycerol | periplasm | - | WP_021100798.1 or WP_021100800.1 | -
CLPNH180pp: Cardiolipin hydrolase (periplasm, n-C18:0) | Cardiolipin (tetraoctadecanoyl, n-C18:0) + H2O → H+ + 1,2-dioctadecanoyl-sn-glycerol 3-phosphate + Phosphatidylglycerol (dioctadecanoyl, n-C18:0) | periplasm | - | - | -
PLIPA2A180pp: Phospholipase A2 (phosphatidate, n-C18:0) (periplasm) | H2O + 1,2-dioctadecanoyl-sn-glycerol 3-phosphate → 1-octadecanoyl-sn-glycerol 3-phosphate + H+ + Octadecanoate (n-C18:0) | periplasm | 3.1.1.4 | - | -
LPLIPAL1A180pp: Lysophospholipase L1 (2-acylglycerophosphotidate, n-C18:0) (periplasm) | 1-octadecanoyl-sn-glycerol 3-phosphate + H2O → Glycerol 3-phosphate + H+ + Octadecanoate (n-C18:0) | periplasm | 3.1.1.5 | WP_083483478.1 | -
PLIPA2G180pp: Phospholipase A2 (phosphatidylglycerol, n-C18:0) (periplasm) | H2O + Phosphatidylglycerol (dioctadecanoyl, n-C18:0) → 1-Acyl-sn-glycero-3-phosphoglycerol (n-C18:0) + H+ + Octadecanoate (n-C18:0) | periplasm | - | - | -
LPLIPAL1G180pp: Lysophospholipase L1 (2-acylglycerophosphoglycerol, n-C18:0) (periplasm) | 1-Acyl-sn-glycero-3-phosphoglycerol (n-C18:0) + H2O → Glycerophosphoglycerol + H+ + Octadecanoate (n-C18:0) | periplasm | - | WP_083483478.1 | -
CLPNS181pp: Cardiolipin synthase (periplasmic, n-C18:1) | 2 Phosphatidylglycerol (dioctadec-11-enoyl, n-C18:1) ⇌ Cardiolipin (tetraoctadec-11-enoyl, n-C18:1) + Glycerol | periplasm | - | WP_021100798.1 or WP_021100800.1 | -
CLPNH181pp: Cardiolipin hydrolase (periplasm, n-C18:1) | Cardiolipin (tetraoctadec-11-enoyl, n-C18:1) + H2O → H+ + 1,2-dioctadec-11-enoyl-sn-glycerol 3-phosphate + Phosphatidylglycerol (dioctadec-11-enoyl, n-C18:1) | periplasm | - | - | -
PLIPA2A181pp: Phospholipase A2 (phosphatidate, n-C18:1) (periplasm) | H2O + 1,2-dioctadec-11-enoyl-sn-glycerol 3-phosphate → 1-octadec-11-enoyl-sn-glycerol 3-phosphate + H+ + Octadecenoate (n-C18:1) | periplasm | - | - | -
LPLIPAL1A181pp: Lysophospholipase L1 (2-acylglycerophosphotidate, n-C18:1) (periplasm) | 1-octadec-11-enoyl-sn-glycerol 3-phosphate + H2O → Glycerol 3-phosphate + H+ + Octadecenoate (n-C18:1) | periplasm | - | WP_083483478.1 | -
PGPP140pp: Phosphatidylglycerol phosphate phosphatase (periplasm, n-C14:0) | H2O + Phosphatidylglycerophosphate (ditetradecanoyl, n-C14:0) → Phosphatidylglycerol (ditetradecanoyl, n-C14:0) + Phosphate | periplasm | - | WP_021100204.1 | -
PGPP141pp: Phosphatidylglycerol phosphate phosphatase (periplasm, n-C14:1) | H2O + Phosphatidylglycerophosphate (ditetradec-7-enoyl, n-C14:1) → Phosphatidylglycerol (ditetradec-7-enoyl, n-C14:1) + Phosphate | periplasm | - | WP_021100204.1 | -
PGPP160pp: Phosphatidylglycerol phosphate phosphatase (periplasm, n-C16:0) | H2O + Phosphatidylglycerophosphate (dihexadecanoyl, n-C16:0) → Phosphatidylglycerol (dihexadecanoyl, n-C16:0) + Phosphate | periplasm | 3.1.3.27 | WP_021100204.1 | -
PGPP161pp: Phosphatidylglycerol phosphate phosphatase (periplasm, n-C16:1) | H2O + Phosphatidylglycerophosphate (dihexadec-9-enoyl, n-C16:1) → Phosphatidylglycerol (dihexadec-9-enoyl, n-C16:1) + Phosphate | periplasm | 3.1.3.27 | WP_021100204.1 | -
PGPP180pp: Phosphatidylglycerol phosphate phosphatase (periplasm, n-C18:0) | H2O + Phosphatidylglycerophosphate (dioctadecanoyl, n-C18:0) → Phosphatidylglycerol (dioctadecanoyl, n-C18:0) + Phosphate | periplasm | 3.1.3.27 | WP_021100204.1 | -
PGPP181pp: Phosphatidylglycerol phosphate phosphatase (periplasm, n-C18:1) | H2O + Phosphatidylglycerophosphate (dioctadec-11-enoyl, n-C18:1) → Phosphatidylglycerol (dioctadec-11-enoyl, n-C18:1) + Phosphate | periplasm | 3.1.3.27 | WP_021100204.1 | -
PLIPA1E120pp: Phospholipase A1 (phosphatidylethanolamine, n-C12:0) (periplasm) | H2O + Phosphatidylethanolamine (didodecanoyl, n-C12:0) → 2-Acyl-sn-glycero-3-phosphoethanolamine (n-C12:0) + Dodecanoate (n-C12:0) + H+ | periplasm | - | - | -
PLIPA1E140pp: Phospholipase A1 (phosphatidylethanolamine, n-C14:0) (periplasm) | H2O + Phosphatidylethanolamine (ditetradecanoyl, n-C14:0) → 2-Acyl-sn-glycero-3-phosphoethanolamine (n-C14:0) + H+ + Tetradecanoate (n-C14:0) | periplasm | - | - | -
PLIPA1E141pp: Phospholipase A1 (phosphatidylethanolamine, n-C14:1) (periplasm) | H2O + Phosphatidylethanolamine (ditetradec-7-enoyl, n-C14:1) → 2-Acyl-sn-glycero-3-phosphoethanolamine (n-C14:1) + H+ + Tetradecenoate (n-C14:1) | periplasm | - | - | -
PLIPA1E161pp: Phospholipase A1 (phosphatidylethanolamine, n-C16:1) (periplasm) | H2O + Phosphatidylethanolamine (dihexadec-9enoyl, n-C16:1) → 2-Acyl-sn-glycero-3-phosphoethanolamine (n-C16:1) + H+ + Hexadecenoate (n-C16:1) | periplasm | - | - | -
PLIPA1E181pp: Phospholipase A1 (phosphatidylethanolamine, n-C18:1) (periplasm) | H2O + Phosphatidylethanolamine (dioctadec-11-enoyl, n-C18:1) → 2-Acyl-sn-glycero-3-phosphoethanolamine (n-C18:1) + H+ + Octadecenoate (n-C18:1) | periplasm | - | - | -
PLIPA2E160pp: Phospholipase A2 (phosphatidylethanolamine, n-C16:0) (periplasm) | H2O + Phosphatidylethanolamine (dihexadecanoyl, n-C16:0) → 1-Acyl-sn-glycero-3-phosphoethanolamine (n-C16:0) + H+ + Hexadecanoate (n-C16:0) | periplasm | - | - | -
LPLIPAL1E160pp: Lysophospholipase L1 (2-acylglycerophosphoethanolamine, n-C16:0) (periplasm) | 1-Acyl-sn-glycero-3-phosphoethanolamine (n-C16:0) + H2O → Sn-Glycero-3-phosphoethanolamine + H+ + Hexadecanoate (n-C16:0) | periplasm | - | WP_083483478.1 | -
PLIPA2E180pp: Phospholipase A2 (phosphatidylethanolamine, n-C18:0) (periplasm) | H2O + Phosphatidylethanolamine (dioctadecanoyl, n-C18:0) → 1-Acyl-sn-glycero-3-phosphoethanolamine (n-C18:0) + H+ + Octadecanoate (n-C18:0) | periplasm | - | - | -
LPLIPAL1E180pp: Lysophospholipase L1 (2-acylglycerophosphoethanolamine, n-C18:0) (periplasm) | 1-Acyl-sn-glycero-3-phosphoethanolamine (n-C18:0) + H2O → Sn-Glycero-3-phosphoethanolamine + H+ + Octadecanoate (n-C18:0) | periplasm | - | WP_083483478.1 | -
SO3R: Sulfite reductase | 5 H+ + 3 Nicotinamide adenine dinucleotide - reduced + Sulfite → 3 H2O + Hydrogen sulfide + 3 Nicotinamide adenine dinucleotide | cytosol | - | - | -